Organism: Salicibibacter cibi. Proteins placed by automatic annotation (unreviewed entries).

Other members. Genes: HUG20_16950 (A0A7T6ZDS8)

Pathway: sucrose metabolism (glycan biosynthesis) in Salicibibacter cibi.
